EMBL GEMs Lactobacillus xiangfangensis LMG 26013: genome-scale metabolic model of Lactobacillus xiangfangensis LMG 26013
Built automatically with CarveMe from the RefSeq genome (Machado et al. 2018, PMID 30192979).

The model has 1181 reactions, 884 metabolites and 546 genes. Metabolites by compartment: cytosol 615, extracellular space 151, periplasm 118.
The model file names no subsystems; reactions are grouped by the subsystem or pathway that their identifiers have in BiGG, VMH, KEGG or MetaCyc, so a group may be only a fragment of its pathway.

Subsystems (reactions, genes):
- Exchange and demand reactions: 149, 0
- Glycerophospholipid metabolism: 87, 8
- Transport: 87, 80
- Cell Envelope Biosynthesis: 82, 29
- Transport, Inner Membrane: 77, 31
- Cofactor and Prosthetic Group Biosynthesis: 75, 57
- Alternate Carbon Metabolism: 70, 57
- Nucleotide Salvage Pathway: 65, 44
- Transport, extracellular: 40, 24
- Transport, Outer Membrane Porin: 31, 1
- Inorganic Ion Transport and Metabolism: 25, 15
- Purine and Pyrimidine Biosynthesis: 21, 20
- Methionine Metabolism: 19, 11
- Glycolysis / Gluconeogenesis: 19, 27
- Arginine and proline metabolism: 14, 8
- Reactions with no subsystem: 13, 9
- Threonine and Lysine Metabolism: 13, 17
- Glycine and Serine Metabolism: 12, 14
- Amino acids and related molecules: 11, 10
- Histidine metabolism: 11, 11
- Carbohydrates and related molecules: 11, 8
- Pyruvate metabolism: 10, 10
- Cysteine Metabolism: 10, 10
- Folate Metabolism: 10, 8
- Membrane Metabolism: 9, 0
- Pentose phosphate pathway: 9, 11
- Nucleotides and nucleic acids: 8, 6
- Alanine and Aspartate Metabolism: 8, 13
- Oxidative Phosphorylation: 8, 6
- Tyrosine, Tryptophan, and Phenylalanine Metabolism: 8, 8
- 4 hydroxyphenylacetate catabolism: 7, 5
- Membrane Lipid Metabolism: 7, 7
- Valine, leucine, and isoleucine metabolism: 7, 2
- Sterol Biosynthesis: 6, 3
- Nucleotide Metabolism: 5, 3
- Vitamins and Cofactor Biosynthesis: 5, 2
- Murein Biosynthesis: 5, 3
- NAD Metabolism: 5, 2
- Transport, Outer Membrane: 4, 1
- Butanoate metabolism: 4, 2
- Citric Acid Cycle: 4, 6
- Starch and sucrose metabolism: 4, 6
- Aromatic Compounds Degradation, B Ketoadipate pathway: 4, 1
- Fatty Acid Metabolism: 4, 0
- Anaplerotic Reactions: 4, 4
- Galactose metabolism: 3, 2
- Murein Recycling: 3, 1
- TCA cycle: 3, 2
- Purine metabolism: 3, 2
- Glycine, serine and threonine metabolism: 3, 0
- Membrane bioenergetics: 3, 5
- Pyrimidine metabolism: 3, 2
- Polyprenyl Metabolism: 3, 1
- Glyoxylate Metabolism: 3, 2
- Glyoxylate and dicarboxylate metabolism: 3, 3
- Glycine, serine, alanine, and threonine metabolism: 3, 2
- Glycerolipid metabolism: 2, 3
- Nitrogen metabolism: 2, 1
- Methylglyoxal Metabolism: 2, 4
- Aromatic Compound degradation: 2, 0
- Aromatic Compounds Degradation, Toluene Pathway: 2, 1
- Secondary transporters: 2, 1
- Folate biosynthesis: 2, 2
- Riboflavin metabolism: 2, 2
- Fructose and mannose metabolism: 2, 2
- Glutamate metabolism: 2, 2
- Glucan Metabolism: 2, 1
- ATP-driven transport: 2, 1
- Biomass and maintenance functions: 2, 3
- Amino Acid Metabolism: 2, 1
- Respiration: 2, 2
- Pentose and glucuronate interconversions: 2, 1
- Xylan Metabolism: 2, 1
- Carbohydrate Metabolism: 1, 1
- Vitamins & Cofactor Biosynthesis: 1, 1
- Pyruvate Met: 1, 1
- Nucleotides: 1, 1
- Purine metabolism (De novo): 1, 2
- Redox Metabolism: 1, 1
- Other Amino Acid Metabolism: 1, 1
- Tetrahydrobiopterin: 1, 1
- Fatty acid synthesis: 1, 0
- Phosphate and sulfur: 1, 0
- Energy Metabolism: 1, 0
- One carbon pool by folate: 1, 0
- Glutathione metabolism: 1, 1
- Central Metabolism: 1, 1
- Laminarine Metabolism: 1, 1
- Nicotinate and nicotinamide metabolism: 1, 2
- Tyrosine metabolism: 1, 2
- Homogentisate Pathway: 1, 0
- Propanoate metabolism: 1, 0
- Vitamin B6 metabolism: 1, 0
- Pyridoxine Metabolism: 1, 0
- Raffinose Metabolism: 1, 1
- SUC transport: 1, 0
- Sulfur metabolism: 1, 0
- Thiamine metabolism: 1, 0
- Tryptophan metabolism: 1, 3
- Aminosugar metabolism: 1, 1

Biomass reaction Biomass reaction: 0.000215957 10-Formyltetrahydrofolate + 0.497466 L-Alanine + 0.000215957 S-Adenosyl-L-methionine + 0.286451 L-Arginine + 0.233442 L-Asparagine + 0.233442 L-Aspartate + 52.4155 ATP + 0.00504062 Calcium + 0.00504062 Chloride + 0.000557809 Coenzyme A + 9.68419e-05 Co2+ + 0.129292 CTP + 0.000686609 Cu2+ + 0.0886878 L-Cysteine + 0.0253397 DATP + 0.0261638 DCTP + 0.0261638 DGTP + 0.0253397 DTTP + 0.000215957 Flavin adenine dinucleotide oxidized + 0.00650293 Fe2+ + 0.00756142 Fe3+ + 0.254849 L-Glutamine + 0.254849 L-Glutamate + 0.59329 Glycine + 0.208303 GTP + 47.0666 H2O + 0.0917461 L-Histidine + 0.281354 L-Isoleucine + 0.189029 Potassium + 0.436303 L-Leucine + 0.332324 L-Lysine + 0.148832 L-Methionine + 0.00840103 Magnesium + 0.000215957 5,10-Methylenetetrahydrofolate + 0.000669178 Mn2+ + 9.68419e-05 Menaquinol 8 + 0.00177318 Nicotinamide adenine dinucleotide + 0.000432883 Nicotinamide adenine dinucleotide phosphate + 0.179414 L-Phenylalanine + 0.214074 L-Proline + 0.000215957 Pyridoxal 5'-phosphate + 0.000215957 Riboflavin + 0.208977 L-Serine + 0.004201 Sulfate + 0.000215957 5,6,7,8-Tetrahydrofolate + 0.000215957 Thiamine diphosphate + 0.245675 L-Threonine + 0.0550478 L-Tryptophan + 0.133541 L-Tyrosine + 0.0968419 Undecaprenyl-diphospho-N-acetylmuramoyl-(N-acetylglucosamine)-L-ala-D-glu-meso-2,6-diaminopimeloyl-D-ala-D-ala + 0.139553 UTP + 0.409798 L-Valine + 0.000330231 Zinc => 52.2462 ADP + 52.2462 H+ + 52.242 Phosphate + 0.749462 Diphosphate